Dimethylallyl diphosphate biosynthesis in Streptomyces atratus

Class: Isoprenoid biosynthesis. Proteins placed by automatic annotation (unreviewed entries).

Sub-pathway: dimethylallyl diphosphate from (2E)-4-hydroxy-3-methylbutenyl diphosphate
Step 1 of 1: 4-hydroxy-3-methylbut-2-enyl diphosphate reductase (EC 1.17.7.4). Genes: ispH (SAMN02787144_1002314, A0A1K1W854)
  isopentenyl diphosphate + 2 oxidized [2Fe-2S]-[ferredoxin] + H2O = (2E)-4-hydroxy-3-methylbut-2-enyl diphosphate + 2 reduced [2Fe-2S]-[ferredoxin] + 2 H(+) [RHEA:24488]
  dimethylallyl diphosphate + 2 oxidized [2Fe-2S]-[ferredoxin] + H2O = (2E)-4-hydroxy-3-methylbut-2-enyl diphosphate + 2 reduced [2Fe-2S]-[ferredoxin] + 2 H(+) [RHEA:24825]

Sub-pathway: dimethylallyl diphosphate from isopentenyl diphosphate
Step 1 of 1: isopentenyl-diphosphate Delta-isomerase (EC 5.3.3.2). Genes: idi (SAMN02787144_100519, A0A1K1YW02)
  isopentenyl diphosphate = dimethylallyl diphosphate [RHEA:23284]
